Styrene degradation - Streptomonospora nanhaiensis
KEGG pathway snah00643
Organism: Streptomonospora nanhaiensis (Prokaryotes > Bacteria > Actinomycetota > Streptomonospora)
Genes are placed on KEGG's reference pathway by orthology. The organism may not use every step.
Class: Metabolism > Xenobiotics biodegradation and metabolism

Reactions
- Homogentisate => 4-Maleylacetoacetate. Homogentisate + Oxygen <=> 4-Maleylacetoacetate (R02519, EC 1.13.11.5). Catalysed by homogentisate 1,2-dioxygenase: OUQ99_16085.
- 4-Fumarylacetoacetate => Fumarate + Acetoacetate. Acetoacetate + Fumarate <=> 4-Fumarylacetoacetate + H2O (R01364, EC 3.7.1.2). Catalysed by fumarylacetoacetase: fahA (OUQ99_16075).
- Acrylic acid => Propenoyl-CoA. Acetyl-CoA + Acrylic acid <=> Acetate + Propenoyl-CoA (R05509, EC 2.8.3.12). Catalysed by glutaconate CoA-transferase, subunit B: OUQ99_13985.
- Acrylamide => Acrylic acid. Acrylic acid + Ammonia <=> Acrylamide + H2O (R05551, EC 3.5.1.4). Catalysed by amidase: OUQ99_06755, OUQ99_14190.
- 2-Phenylacetamide => Phenylacetic acid. 2-Phenylacetamide + H2O <=> Phenylacetic acid + Ammonia (R02540, EC 3.5.1.4). Catalysed by amidase: OUQ99_06755, OUQ99_14190.

Other genes on the map
- OUQ99_13980: CoA transferase subunit
